Organism: Thiobaca trueperi. Proteins placed by automatic annotation (unreviewed entries).

Sub-pathway: (S)-malate from isocitrate
Step 2 of 2: malate synthase (EC 2.3.3.9). Genes: glcB (EDC35_102377, A0A4R3N1V6)
  glyoxylate + acetyl-CoA + H2O = (S)-malate + CoA + H(+) [RHEA:18181]

Pathway: glyoxylate cycle (carbohydrate metabolism) in Thiobaca trueperi.
